Vesicle trafficking > post-Golgi trafficking > clathrin coated vesicle (CCV) machinery > AP-1 trans-Golgi network cargo adaptor complex > small subunit sigma (AP1S)
Fragaria vesca, MapMan bin assignment (PLAZA 5.0)

Identifier: 22.3.1.2.4
Parent bin: Vesicle trafficking > post-Golgi trafficking > clathrin coated vesicle (CCV) machinery > AP-1 trans-Golgi network cargo adaptor complex

Genes assigned to this bin (3):
- FvH4_5g26670
- FvH4_3g25720
- FvH4_2g17210
